# Base excision repair - Peptoclostridium acidaminophilum
KEGG pathway eac03410
Organism: Peptoclostridium acidaminophilum (Prokaryotes > Bacteria > Clostridia > Peptoclostridium)
The steps and any description are KEGG's general ones. This genome's genes are matched to them by orthology.
Class: Genetic Information Processing > Replication and repair

[Genes]
EAL2_c17540: N-glycosylase/DNA lyase [K03660; EC 3.2.2.-, 4.2.99.18]
nth (EAL2_c08680): endonuclease III [K10773; EC 3.2.2.-, 4.2.99.18]
EAL2_c16150: putative 3-methyladenine DNA glycosylase [K03652; EC 3.2.2.21]
EAL2_c00200: uracil-DNA glycosylase superfamily [K21929; EC 3.2.2.27]
EAL2_c00180: uracil-DNA glycosylase, family 4 [K21929; EC 3.2.2.27]
exoA (EAL2_808p04840): exodeoxyribonuclease ExoA [K01142; EC 3.1.11.2]
nfo (EAL2_c08600): endonuclease 4 [K01151; EC 3.1.21.2]
polA2 (EAL2_c11350): DNA polymerase I [K02335; EC 2.7.7.7]
recJ (EAL2_c09740): single-stranded-DNA-specific exonuclease RecJ [K07462; EC 3.1.-.-]
ligA (EAL2_c07030): DNA ligase LigA [K01972; EC 6.5.1.2]
